Starch and sucrose metabolism in unclassified Prevotella (metagenomic species pangenome msp_1350)
Subsystem of Gut microbiome atlas model msp_1350, a genome-scale metabolic model of unclassified Prevotella (metagenomic species pangenome msp_1350). It holds 20 reactions.
The model file names no subsystems; reactions are grouped by the subsystem or pathway that their identifiers have in BiGG, VMH, KEGG or MetaCyc, so a group may be only a fragment of its pathway.

1. beta-D-Glucoside glucohydrolase, EC 3.2.1.21
   H2O + CELB => 2 beta-D-Glucose  (cytosol)

2. 1,4-beta-D-Glucan glucohydrolase, EC 3.2.1.74, 3.2.1.21
   H2O + CELB => 2 D-Glucose  (cytosol)

3. Amylomaltase (maltotriose), EC 2.4.1.25
   Maltose + Amylotriose <=> D-Glucose + Maltotetraose  (cytosol)

4. Amylomaltase (maltotetraose), EC 2.4.1.25
   Maltose + Maltotetraose <=> D-Glucose + Maltopentaose  (cytosol)

5. Amylomaltase (maltopentaose), EC 2.4.1.25
   Maltose + Maltopentaose <=> D-Glucose + Maltohexaose  (cytosol)

6. UDP-D-glucuronate carboxy-lyase, EC 4.1.1.35
   H+ + UDPglucuronate <=> CO2 + UDP-xylose  (cytosol)

7. UDPglucuronate 4-epimerase, EC 5.1.3.6
   UDPglucuronate <=> UDPgalacturonate  (cytosol)

8. beta-D-Glucose 1-phosphate 1,6-phosphomutase, EC 5.4.2.6
   beta-D-Glucose 1-phosphate <=> beta-D-Glucose 6-phosphate  (cytosol)

9. Protein-N(pai)-phosphohistidine:sugar N(pai)-phosphotransferase, EC 2.7.1.69
   H+ + Sucrose + Protein N-pros-phosphohistidine => 6-Phosphosucrose + Protein histidine  (cytosol)

10. Dextrin 6-alpha-D-glucanohydrolase, EC 3.2.1.33
   H2O + Starch => D-Glucose + Amylose  (cytosol)

11. 1,4-alpha-D-Glucan:orthophosphate alpha-D-glucosyltransferase, EC 2.4.1.1
   Phosphate + H+ + Starch <=> Glucose-1-phosphate + Amylose  (cytosol)

12. ATP:alpha-D-glucose-1-phosphate adenyltransferase, EC 2.7.7.27
   ATP + Glucose-1-phosphate <=> PPi + ADPglucose  (cytosol)

13. CTP:D-glucose-1-phosphate cytidylyltransferase, EC 2.7.7.33
   CTP + Glucose-1-phosphate <=> PPi + CDP-glucose  (cytosol)

14. Cyclomaltodextrin dextrin-hydrolase (decyclizing), EC 3.2.1.54
   H2O + Cyclomaltodextrin => Maltodextrin  (cytosol)

15. D-Glucoside glucohydrolase, EC 3.2.1.21
   H2O + D-Glucoside => D-Glucose + ROH  (cytosol)

16. 1,4-alpha-D-Glucan maltohydrolase, EC 3.2.1.2
   Starch => 4 D-Glucose + Maltose  (cytosol)

17. alpha-D-Glucoside glucohydrolase, EC 3.2.1.20
   H2O + Maltose => 2 D-Glucose  (cytosol)

18. Maltose alpha-D-glucosylmutase, EC 5.4.99.16
   Maltose <=> TRHL  (cytosol)

19. rxn11965, EC 2.7.1.69
   H+ + TRHL + Protein N-pros-phosphohistidine => Trehalose 6-phosphate + Protein histidine  (cytosol)

20. Protein-N(pai)-phosphohistidine:sugar N(pai)-phosphotransferase, EC 2.7.1.69
   H+ + Maltose + Protein N-pros-phosphohistidine => maltose-6-phosphate + Protein histidine  (cytosol)